Organism: Heterostelium album PN500. Proteins placed by automatic annotation (unreviewed entries).

Other members. Genes: gfm1 (PPL_12457, D3BMN4)

Pathway: polypeptide chain elongation (protein biosynthesis) in Heterostelium album PN500.
